A KEGG organism pathway
Organism: Yoonia rhodophyticola (Prokaryotes > Bacteria > Alphaproteobacteria > Yoonia)
Projected from a reference pathway through KEGG orthologs, so not all of it need apply to this organism.
Only part of this genome's gene assignments is listed here.

Reaction sequence 1 (genes listed for only part of it):
Step 1: L-Glutamate => N-Acetyl-L-glutamate. Reaction R00259.
Step 2: N-Acetyl-L-glutamate => N-Acetyl-L-glutamate 5-phosphate. ATP + N-Acetyl-L-glutamate <=> ADP + N-Acetyl-L-glutamate 5-phosphate (R02649, EC 2.7.2.8). Catalysed by acetylglutamate kinase: argB (AABB31_02440).
Step 3: N-Acetyl-L-glutamate 5-phosphate => N-Acetyl-L-glutamate 5-semialdehyde. N-Acetyl-L-glutamate 5-semialdehyde + Orthophosphate + NADP+ <=> N-Acetyl-L-glutamate 5-phosphate + NADPH + H+ (R03443, EC 1.2.1.38). Catalysed by N-acetyl-gamma-glutamyl-phosphate reductase: argC (AABB31_16465).
Step 4: N-Acetyl-L-glutamate 5-semialdehyde => N-Acetylornithine. N-Acetylornithine + 2-Oxoglutarate <=> N-Acetyl-L-glutamate 5-semialdehyde + L-Glutamate (R02283, EC 2.6.1.11). Catalysed by acetylornithine/N-succinyldiaminopimelate aminotransferase: AABB31_18870.
Step 5: N-Acetylornithine => L-Ornithine. N-Acetylornithine + H2O <=> Acetate + L-Ornithine (R00669, EC 3.5.1.16). Catalysed by acetylornithine deacetylase: argE (AABB31_12400).

Reaction sequence 2 (genes listed for only part of it):
Step 1: L-Glutamate => N-Acetyl-L-glutamate. Reaction R00259.
Step 2: N-Acetyl-L-glutamate => N-Acetyl-L-glutamate 5-phosphate. Reaction R02649 (argB), as in step 2 of reaction sequence 1.
Step 3: N-Acetyl-L-glutamate 5-phosphate => N-Acetyl-L-glutamate 5-semialdehyde. Reaction R03443 (argC), as in step 3 of reaction sequence 1.
Step 4: N-Acetyl-L-glutamate 5-semialdehyde => N-Acetylornithine. Reaction R02283 (AABB31_18870), as in step 4 of reaction sequence 1.
Step 5: N-Acetylornithine + Carbamoyl phosphate => N-Acetyl-L-citrulline. Reaction R07245.
Step 6: N-Acetyl-L-citrulline => L-Citrulline. N-Acetyl-L-citrulline + H2O <=> Acetate + L-Citrulline (R09107, EC 3.5.1.16). Catalysed by acetylornithine deacetylase: argE.
Step 7: L-Citrulline + L-Aspartate => N-(L-Arginino)succinate. Reaction R01954.
Step 8: N-(L-Arginino)succinate => L-Arginine + Fumarate. N-(L-Arginino)succinate <=> Fumarate + L-Arginine (R01086, EC 4.3.2.1). Catalysed by argininosuccinate lyase: argH (AABB31_07890).

Reaction sequence 3 (genes listed for only part of it):
Step 1: Ammonia => Carbamoyl phosphate. Reaction R00149.
Step 2: Carbamoyl phosphate + L-Ornithine => L-Citrulline. Carbamoyl phosphate + L-Ornithine <=> Orthophosphate + L-Citrulline (R01398, EC 2.1.3.3). Catalysed by ornithine carbamoyltransferase: argF (AABB31_18880).
Step 3: L-Citrulline + L-Aspartate => N-(L-Arginino)succinate. Reaction R01954.
Step 4: N-(L-Arginino)succinate => L-Arginine + Fumarate. Reaction R01086 (argH), as in step 8 of reaction sequence 2.
Step 5: L-Arginine => L-Ornithine + Urea. L-Arginine + H2O <=> L-Ornithine + Urea (R00551, EC 3.5.3.1). Catalysed by arginase: rocF (AABB31_14100).

Further reactions:
* L-Glutamine => Carbamoyl phosphate. 2 ATP + L-Glutamine + HCO3- + H2O <=> 2 ADP + Orthophosphate + L-Glutamate + Carbamoyl phosphate (R00575, EC 6.3.5.5). Catalysed by carbamoyl-phosphate synthase large subunit: carB (AABB31_10140); carbamoyl-phosphate synthase small subunit: carA (AABB31_11710).
* L-Glutamine => Ammonia. L-Glutamine + H2O <=> L-Glutamate + Ammonia (R00256, EC 3.5.1.2, 6.3.5.5). Catalysed by carbamoyl-phosphate synthase large subunit: carB; carbamoyl-phosphate synthase small subunit: carA; phosphoribosylformylglycinamidine synthase subunit PurQ / glutaminase: purQ (AABB31_16920).
* Urea => Ammonia + HCO3-. Urea + 2 H2O <=> HCO3- + 2 Ammonia (R13420, EC 3.5.1.5). Catalysed by urease subunit alpha: ureC (AABB31_20310).

Name of this pathway: Arginine biosynthesis - Yoonia rhodophyticola
KEGG pathway yrh00220
Class: Metabolism > Amino acid metabolism

Modules complete in this genome:
* Ornithine biosynthesis, glutamate => ornithine (M00028)
